Organism: Rattus norvegicus

Inferred computationally, by protein orthology, from the curated human pathway; names of forms and residue numbers follow that pathway's proteins.

Steps, following the curated links (steps without a link are placed after those that make their inputs):

1. Phosphorylation of CRMPs by Cdk5
CRMP's tetramers [cytosol] + 4 ATP [cytosol] + Sema3A:Nrp-1:PlexinA:Fyn:pCdk5 [plasma membrane] → Sema3A:Nrp-1:PlexinA:Fyn:Cdk5:pCRMP's [plasma membrane] + 4 ADP [cytosol]
Enzyme or catalyst: Sema3A:Nrp-1:PlexinA:Fyn:pCdk5 [plasma membrane], protein serine/threonine kinase activity (active unit: p-Y15-Cdk5) (EC 2.7.11.-)
Where:
  CRMP's tetramers = complex of 4 CRMP's 1-5
  CRMP's 1-5 = any of CRMP1, DPYSL2, DPYSL3, DPYSL4, DPYSL5
  Sema3A:Nrp-1:PlexinA:Fyn:pCdk5 = complex of NRP1:PlexinA1-4:FYN:pCdk5:p53, Sema3A dimer
  NRP1:PlexinA1-4:FYN:pCdk5:p53 = complex of PlexinA1-4:FYN:pCdk5:p35, NRP1
  PlexinA1-4:FYN:pCdk5:p35 = complex of Plexin-A1-4, Fyn:pCdk5:p35
  Plexin-A1-4 = any of PLXNA1, PLXNA2, PLXNA3, PLXNA4
  Fyn:pCdk5:p35 = complex of Fyn, p-Y15-CDK5:p35
  p-Y15-CDK5:p35 = complex of p-Y15-Cdk5, MyrG-CDK5R1(2-307)
  p-Y15-Cdk5: with O4'-phospho-L-tyrosine at 15
  MyrG-CDK5R1(2-307): with N-myristoylglycine at 2
  Sema3A dimer = complex of 2 SEMA3A
  Sema3A:Nrp-1:PlexinA:Fyn:Cdk5:pCRMP's = complex of NRP1:PlexinA1-4:FYN:Cdk5:p53:p-CRMP tetramers, Sema3A dimer
  NRP1:PlexinA1-4:FYN:Cdk5:p53:p-CRMP tetramers = complex of NRP1, PlexinA1-4:FYN:Cdk5:p35:p-CRMP tetramers
  PlexinA1-4:FYN:Cdk5:p35:p-CRMP tetramers = complex of Plexin-A1-4, Fyn:pCdk5:p35, p-CRMP tetramers
  p-CRMP tetramers = complex of 4 Cdk5 phosphorylated CRMP1-5
  Cdk5 phosphorylated CRMP1-5 = any of phospho-Crmp1 {O-phospho-L-serine at 522}, phospho-Dpysl2 {O-phospho-L-serine at 522}, phospho-Dpysl4 {O-phospho-L-serine at 544}, phospho-Dpysl3 {O-phospho-L-serine at 522}, phospho-Dpysl5 {O-phospho-L-serine at 534}
References, PMID: 14685275, 12372285, 17607942
Next: step 2

2. Phosphorylation of CRMPs by GSK3beta
9 ATP [cytosol] + Sema3A:Nrp-1:PlexinA:Fyn:Cdk5:pCRMP's [plasma membrane] → Sema3A:Nrp-1:PlexinA:Fyn:Cdk5:pCRMP's [plasma membrane] + 9 ADP [cytosol]
Enzyme or catalyst: Gsk3b [cytosol], protein serine/threonine kinase activity (EC 2.7.11.-)
References, PMID: 15676027, 15652488, 17607942

3. Tyrosine phosphorylation of CRMPs by Fes
CRMP's tetramers [cytosol] + 5 ATP [cytosol] + Sema3A:NRP-1:pPlexin-A:Fyn:Fes [plasma membrane] → Sema3A:NP-1:Plexin-A:Fes:CRMP [plasma membrane] + 5 ADP [cytosol]
Enzyme or catalyst: FES [cytosol], protein tyrosine kinase activity (EC 2.7.10.2)
Where:
  Sema3A:NRP-1:pPlexin-A:Fyn:Fes = complex of Sema3A:NRP-1:pPlexin-A:fyn, FES
  Sema3A:NRP-1:pPlexin-A:fyn = complex of Sema3A dimer, NRP1:p-Plexin-A1-4:FYN
  NRP1:p-Plexin-A1-4:FYN = complex of Fyn, NRP1, p-Plexin-A1-4
  p-Plexin-A1-4 = any of p-Y-PLXNA1, phospho-Plxna2, phospho-Plxna3, phospho-Plxna4
  p-Y-PLXNA1: with O4'-phospho-L-tyrosine
  phospho-Plxna2: with O4'-phospho-L-tyrosine
  phospho-Plxna3: with O4'-phospho-L-tyrosine
  phospho-Plxna4: with O4'-phospho-L-tyrosine
  Sema3A:NP-1:Plexin-A:Fes:CRMP = complex of pCRMP's tertramers (Y499), Sema3A:NRP-1:pPlexin-A:Fyn:Fes
  pCRMP's tertramers (Y499) = complex of 4 Fes phosphorylated CRMP's 1-5
  Fes phosphorylated CRMP's 1-5 = any of phospho-Crmp1 {O4'-phospho-L-tyrosine}, phospho-Dpysl2 {O4'-phospho-L-tyrosine}, phospho-Dpysl4 {O4'-phospho-L-tyrosine}, phospho-Dpysl3 {O4'-phospho-L-tyrosine}, phospho-Dpysl5 {O4'-phospho-L-tyrosine}
References, PMID: 12093729, 17607942, 17607944

Members (16): Cdk5, Cdk5r1, Crmp1, Dpysl2, Dpysl3, Dpysl4, Dpysl5, Fes, Fyn, Gsk3b, Nrp1, Plxna1, Plxna2, Plxna3, Plxna4, Sema3a

Pathway: CRMPs in Sema3A signaling
Reactome R-RNO-399956

Parent pathway: Semaphorin interactions

References, PMID: 17607942